Organism: Homo sapiens

Predicted complexes listed under this subunit:
[this subunit], GPR50, USF3 [hu.MAP3]
[this subunit], DHRS2, NBEAL1 [hu.MAP2]
SDC1, [this subunit], DHRS2, USF3 [hu.MAP3]
SDC1, [this subunit], GPR50, USF3 [hu.MAP3]
[this subunit], GPR50, USF3, METTL8 [hu.MAP3]

Subunit: SDC2